Phosphatidylglycerol biosynthesis in Enterococcus ureasiticus

Class: Phospholipid metabolism. Proteins placed by automatic annotation (unreviewed entries).

Sub-pathway: phosphatidylglycerol from CDP-diacylglycerol
Step 1 of 2: CDP-diacylglycerol--glycerol-3-phosphate 1-phosphatidyltransferase (EC 2.7.8.5). Genes: BCR21_12880 (A0A1E5GDB5)
  a CDP-1,2-diacyl-sn-glycerol + sn-glycerol 3-phosphate = a 1,2-diacyl-sn-glycero-3-phospho-(1'-sn-glycero-3'-phosphate) + CMP + H(+) [RHEA:12593]
